# Selenocompound metabolism - Cyprinodon variegatus (sheepshead minnow)
KEGG pathway cvg00450
Organism: Cyprinodon variegatus (sheepshead minnow) (Eukaryotes > Animals > Fishes > other Teleostei)
Projected from a reference pathway through KEGG orthologs, so not all of it need apply to this organism.
Class: Metabolism > Metabolism of other amino acids

Reactions:
  L-Selenocysteine => L-Alanine + Hydrogen selenide. L-Selenocysteine + Reduced acceptor <=> Hydrogen selenide + L-Alanine + Acceptor (R03599, EC 4.4.1.16). Catalysed by selenocysteine lyase: scly (107097731).
  Hydrogen selenide => Selenophosphoric acid. ATP + Hydrogen selenide + H2O <=> AMP + Selenophosphoric acid + Orthophosphate (R03595, EC 2.7.9.3). Catalysed by selenide, water dikinase: sephs1 (107089247), sephs3 (107093790).
  O-Phosphoseryl-tRNA(Sec) + Selenophosphoric acid => L-Selenocysteinyl-tRNA(Sec). O-Phosphoseryl-tRNA(Sec) + Selenophosphoric acid + H2O <=> L-Selenocysteinyl-tRNA(Sec) + 2 Orthophosphate (R08224, EC 2.9.1.2). Catalysed by O-phospho-L-seryl-tRNASec:L-selenocysteinyl-tRNA synthase: sepsecs (107086389).
  Selenate => Adenylyl selenate. ATP + Selenate <=> Diphosphate + Adenylyl selenate (R04929, EC 2.7.7.4). Catalysed by 3'-phosphoadenosine 5'-phosphosulfate synthase: papss1 (107094622), 107099927.
  Se-Methyl-L-selenocysteine => Methaneselenol. Se-Methyl-L-selenocysteine + H2O <=> Pyruvate + Ammonia + Methaneselenol (R09366, EC 4.4.1.1, 4.4.1.13). Catalysed by kynurenine---oxoglutarate transaminase / cysteine-S-conjugate beta-lyase / glutamine---phenylpyruvate transaminase: 107082414, kyat1 (107089769); cystathionine gamma-lyase: cth (107087556).
  Se-Methyl-L-selenocysteine => Methylselenopyruvate. Se-Methyl-L-selenocysteine + 4-Methylthio-2-oxobutanoic acid <=> Methylselenopyruvate + L-Methionine (R09373, EC 2.6.1.-). Catalysed by kynurenine---oxoglutarate transaminase / cysteine-S-conjugate beta-lyase / glutamine---phenylpyruvate transaminase: 107082414, kyat1.
  L-Selenocystathionine => Selenohomocysteine. L-Selenocystathionine + H2O <=> Selenohomocysteine + Ammonia + Pyruvate (R04941, EC 4.4.1.13). Catalysed by kynurenine---oxoglutarate transaminase / cysteine-S-conjugate beta-lyase / glutamine---phenylpyruvate transaminase: 107082414, kyat1.
  Selenohomocysteine => L-Selenomethionine. Selenohomocysteine + 5-Methyltetrahydropteroyltri-L-glutamate <=> L-Selenomethionine + Tetrahydropteroyltri-L-glutamate (R09365, EC 2.1.1.13). Catalysed by 5-methyltetrahydrofolate--homocysteine methyltransferase: mtr (107087627).
  L-Selenomethionine => Methaneselenol. L-Selenomethionine + H2O <=> Methaneselenol + Ammonia + 2-Oxobutanoate (R04770, EC 4.4.1.1). Catalysed by cystathionine gamma-lyase: cth.
  L-Selenomethionine => Selenomethionyl-tRNA(Met). ATP + L-Selenomethionine + tRNA(Met) <=> AMP + Diphosphate + Selenomethionyl-tRNA(Met) (R04773, EC 6.1.1.10). Catalysed by methionyl-tRNA synthetase: mars2 (107093618), mars1 (107102797).
  Selenite => Hydrogen selenide. Hydrogen selenide + 3 NADP+ + 3 H2O <=> Selenite + 3 NADPH + 5 H+ (R03596, EC 1.8.1.9). Catalysed by thioredoxin reductase (NADPH): txnrd3 (107082136), txnrd2.2 (107089953).
  L-Seryl-tRNA(Sec) => O-Phosphoseryl-tRNA(Sec). L-Seryl-tRNA(Sec) + ATP <=> O-Phosphoseryl-tRNA(Sec) + ADP (R08223, EC 2.7.1.164). Catalysed by O-phosphoseryl-tRNA(Sec) kinase: pstk (107090221).
  Methylselenic acid => Methaneselenol. 2 NADPH + 2 H+ + Methylselenic acid <=> 2 NADP+ + 2 H2O + Methaneselenol (R09372, EC 1.8.1.9). Catalysed by thioredoxin reductase (NADPH): txnrd3, txnrd2.2.
